Predicted complex KLRC3-RNF167
Organism: Homo sapiens
Complex Portal accession: CPX-18169

Components:
1. KLRC3 (NKG2-E type II integral membrane protein, UniProt Q07444)
2. RNF167 (E3 ubiquitin-protein ligase RNF167, UniProt Q9H6Y7)

hu.MAP: huMAP3_05839.1
Evidence: machine learning method evidence used in automatic assertion (ECO:0008004)